CTP biosynthesis via de novo pathway in Dibothriocephalus latus

Class: Pyrimidine metabolism. Proteins placed by automatic annotation (unreviewed entries).

Sub-pathway: CTP from UDP
Step 2 of 2: CTP synthase (glutamine hydrolyzing) (EC 6.3.4.2). Genes: DILT_LOCUS7129 (A0A3P7LMY5)
  UTP + L-glutamine + ATP + H2O = CTP + L-glutamate + ADP + phosphate + 2 H(+) [RHEA:26426]
